One subsystem of EMBL GEMs Tenacibaculum dicentrarchi AY7486TD, a genome-scale metabolic model of Tenacibaculum dicentrarchi AY7486TD: 134 reactions and 5 genes.
The model file names no subsystems; reactions are grouped by the subsystem or pathway that their identifiers have in BiGG, VMH, KEGG or MetaCyc, so a group may be only a fragment of its pathway.

1. Dihydroxyphenylacetaldehyde transport via diffusion (extracellular to periplasm)
   3,4-Dihydroxyphenylacetaldehyde [extracellular space] ⇌ 3,4-Dihydroxyphenylacetaldehyde [periplasm]
   Genes: WP_058885373.1

2. LalaDgluMdap (tripeptide) transport via diffusion (extracellular to periplasm)
   L-alanine-D-glutamate-meso-2,6-diaminoheptanedioate [extracellular space] ⇌ L-alanine-D-glutamate-meso-2,6-diaminoheptanedioate [periplasm]
   Genes: WP_058885373.1

3. 4-hydroxy-benzyl alcohol transport via diffusion (extracellular to periplasm)
   4-Hydroxy-benzyl alcohol [extracellular space] ⇌ 4-Hydroxy-benzyl alcohol [periplasm]
   Genes: WP_058884973.1 or WP_083501046.1

4. LalaDgluMdapDala (pentapeptide) transport via diffusion (extracellular to periplasm)
   L-alanine-D-glutamate-meso-2,6-diaminoheptanedioate-D-alanine [extracellular space] ⇌ L-alanine-D-glutamate-meso-2,6-diaminoheptanedioate-D-alanine [periplasm]
   Genes: WP_058885373.1

5. 4-aminobutyrate transport via diffusion (extracellular to periplasm)
   4-Aminobutanoate [extracellular space] ⇌ 4-Aminobutanoate [periplasm]
   Genes: WP_058885373.1

6. Acetaldehyde transport via diffusion (extracellular to periplasm)
   Acetaldehyde [extracellular space] ⇌ Acetaldehyde [periplasm]
   Genes: WP_058885373.1

7. O-Acetyl-L-serine transport via diffusion (extracellular to periplasm)
   O-Acetyl-L-serine [extracellular space] ⇌ O-Acetyl-L-serine [periplasm]
   Genes: WP_058885373.1

8. Acetate transport via diffusion (extracellular to periplasm)
   Acetate [extracellular space] ⇌ Acetate [periplasm]
   Genes: WP_058884973.1 or WP_058885373.1 or WP_083501046.1

9. Agmatine transport via diffusion (extracellular to periplasm)
   Agmatine [extracellular space] ⇌ Agmatine [periplasm]
   Genes: WP_058885373.1

10. D-alanyl-D-alanine (DalaDala) transport via diffusion (extracellular to periplasm)
   D-Alanyl-D-alanine [extracellular space] ⇌ D-Alanyl-D-alanine [periplasm]
   Genes: WP_058885373.1

11. L-alanine transport via diffusion (extracellular to periplasm)
   L-Alanine [extracellular space] ⇌ L-Alanine [periplasm]
   Genes: WP_058885373.1

12. GlcNAc-anhMurNAc transport via diffusion (extracellular to periplasm)
   N-Acetyl-D-glucosamine(anhydrous)N-Acetylmuramic acid [extracellular space] ⇌ N-Acetyl-D-glucosamine(anhydrous)N-Acetylmuramic acid [periplasm]
   Genes: WP_058885373.1

13. L-arabinose transport via diffusion (extracellular to periplasm)
   L-Arabinose [extracellular space] ⇌ L-Arabinose [periplasm]
   Genes: WP_058885373.1

14. L-arginine transport via diffusion (extracellular to periplasm)
   L-Arginine [extracellular space] ⇌ L-Arginine [periplasm]
   Genes: WP_058885373.1

15. L-asparagine transport via diffusion (extracellular to periplasm)
   L-Asparagine [extracellular space] ⇌ L-Asparagine [periplasm]
   Genes: WP_058885373.1

16. Arsenite transport via diffusion (extracellular to periplasm)
   Arsenite [extracellular space] ⇌ Arsenite [periplasm]
   Genes: WP_058885373.1

17. L-aspartate transport via diffusion (extracellular to periplasm)
   L-Aspartate [extracellular space] ⇌ L-Aspartate [periplasm]
   Genes: WP_058885373.1

18. Butanesulfonate transport via diffusion (extracellular to periplasm)
   Butanesulfonate [extracellular space] ⇌ Butanesulfonate [periplasm]
   Genes: WP_058884973.1 or WP_058885373.1 or WP_083501046.1

19. Butyrate transport via diffusion (extracellular to periplasm)
   Butyrate (n-C4:0) [extracellular space] ⇌ Butyrate (n-C4:0) [periplasm]
   Genes: WP_058884973.1 or WP_058885373.1 or WP_083501046.1

20. Calcium (Ca+2) transport via diffusion (extracellular to periplasm), EC 3.6.3.8
   Calcium [extracellular space] ⇌ Calcium [periplasm]
   Genes: WP_058884973.1 or WP_058885373.1 or WP_083501046.1

21. Choline transport via diffusion (extracellular to periplasm)
   Choline [extracellular space] ⇌ Choline [periplasm]
   Genes: WP_058885373.1

22. Chloride (Cl-1) transport via diffusion (extracellular to periplasm)
   Chloride [extracellular space] ⇌ Chloride [periplasm]
   Genes: WP_058884973.1 or WP_058885373.1 or WP_083501046.1

23. CO2 transport via diffusion (extracellular to periplasm)
   CO2 [extracellular space] ⇌ CO2 [periplasm]
   Genes: WP_058884973.1 or WP_058885373.1 or WP_083501046.1

24. Cobalt (Co+2) transport via diffusion (extracellular to periplasm)
   Co2+ [extracellular space] ⇌ Co2+ [periplasm]
   Genes: WP_058884973.1 or WP_058885373.1 or WP_083501046.1

25. Cytosine transport via diffusion (extracellular to periplasm)
   Cytosine [extracellular space] ⇌ Cytosine [periplasm]
   Genes: WP_058885373.1

26. Copper (Cu+2) transport via diffusion (extracellular to periplasm)
   Cu2+ [extracellular space] ⇌ Cu2+ [periplasm]
   Genes: WP_058884973.1 or WP_058885373.1 or WP_083501046.1

27. Cyanide transport via diffusion (extracellular to periplasm)
   Hydrogen cyanide [extracellular space] ⇌ Hydrogen cyanide [periplasm]
   Genes: WP_058885373.1

28. L-cysteine transport via diffusion (extracellular to periplasm)
   L-Cysteine [extracellular space] ⇌ L-Cysteine [periplasm]
   Genes: WP_058885373.1

29. Cytidine transport via diffusion (extracellular to periplasm)
   Cytidine [extracellular space] ⇌ Cytidine [periplasm]
   Genes: WP_058885373.1

30. D-Alanine transport via diffusion (extracellular to periplasm)
   D-Alanine [extracellular space] ⇌ D-Alanine [periplasm]
   Genes: WP_058885373.1

31. Decanoate transport via diffusion (extracellular to periplasm)
   Decanoate (n-C10:0) [extracellular space] ⇌ Decanoate (n-C10:0) [periplasm]
   Genes: WP_058885373.1

32. D-lactate transport via diffusion (extracellular to periplasm)
   D-Lactate [extracellular space] ⇌ D-Lactate [periplasm]
   Genes: WP_058885373.1

33. Dimethyl sulfoxide transport via diffusion (extracellular to periplasm)
   Dimethyl sulfoxide [extracellular space] ⇌ Dimethyl sulfoxide [periplasm]
   Genes: WP_058885373.1

34. Dimethyl sulfide transport via diffusion (extracellular to periplasm)
   Dimethyl sulfide [extracellular space] ⇌ Dimethyl sulfide [periplasm]
   Genes: WP_058885373.1

35. Dopamine transport via diffusion (extracellular to periplasm)
   Dopamine [extracellular space] ⇌ Dopamine [periplasm]
   Genes: WP_058885373.1

36. Ethanolamine transport via diffusion (extracellular)
   Ethanolamine [extracellular space] ⇌ Ethanolamine [periplasm]
   Genes: WP_058885373.1

37. Ethanol transport via diffusion (extracellular to periplasm)
   Ethanol [extracellular space] ⇌ Ethanol [periplasm]
   Genes: WP_058884973.1 or WP_058885373.1 or WP_083501046.1

38. Formaldehyde transport via diffusion (extracellular to periplasm)
   Formaldehyde [extracellular space] ⇌ Formaldehyde [periplasm]
   Genes: WP_058885373.1

39. Iron (II) transport via diffusion (extracellular to periplasm)
   Fe2+ [extracellular space] ⇌ Fe2+ [periplasm]
   Genes: WP_058884973.1 or WP_058885373.1 or WP_083501046.1

40. Iron (III) transport via diffusion (extracellular to periplasm)
   Fe3+ [extracellular space] ⇌ Fe3+ [periplasm]
   Genes: WP_058884973.1 or WP_058885373.1 or WP_083501046.1

41. Formamide transport via diffusion extracellular to periplasm
   Formamide [extracellular space] ⇌ Formamide [periplasm]
   Genes: WP_058885373.1

42. Formate transport via diffusion (extracellular to periplasm)
   Formate [extracellular space] ⇌ Formate [periplasm]
   Genes: WP_058884973.1 or WP_058885373.1 or WP_083501046.1

43. D-fructose transport via diffusion (extracellular to periplasm)
   D-Fructose [extracellular space] ⇌ D-Fructose [periplasm]
   Genes: WP_058885373.1

44. Fumarate transport via diffusion (extracellular to periplasm)
   Fumarate [extracellular space] ⇌ Fumarate [periplasm]
   Genes: WP_058885373.1

45. Glycero-3-phosphocholine transport via diffusion (extracellular to periplasm)
   Sn-Glycero-3-phosphocholine [extracellular space] ⇌ Sn-Glycero-3-phosphocholine [periplasm]
   Genes: WP_058885373.1

46. Glycero-3-phosphoethanolamine transport via diffusion (extracellular to periplasm)
   Sn-Glycero-3-phosphoethanolamine [extracellular space] ⇌ Sn-Glycero-3-phosphoethanolamine [periplasm]
   Genes: WP_058885373.1

47. Glycerophoglycerol transport via diffusion (extracellular to periplasm)
   Glycerophosphoglycerol [extracellular space] ⇌ Glycerophosphoglycerol [periplasm]
   Genes: WP_058885373.1

48. Glycero-3-phospho-1-inositol transport via diffusion (extracellular to periplasm)
   Sn-Glycero-3-phospho-1-inositol [extracellular space] ⇌ Sn-Glycero-3-phospho-1-inositol [periplasm]
   Genes: WP_058885373.1

49. Glycerophosphserine transport via diffusion (extracellular to periplasm)
   Glycerophosphoserine [extracellular space] ⇌ Glycerophosphoserine [periplasm]
   Genes: WP_058885373.1

50. Galactitol transport via diffusion (extracellular to periplasm)
   Galactitol [extracellular space] ⇌ Galactitol [periplasm]
   Genes: WP_058885373.1

51. D-gluconate transport via diffusion (extracellular to periplasm)
   D-Gluconate [extracellular space] ⇌ D-Gluconate [periplasm]
   Genes: WP_058885373.1

52. Glucose transport via diffusion (extracellular to periplasm)
   D-Glucose [extracellular space] ⇌ D-Glucose [periplasm]
   Genes: WP_058885373.1

53. D-glucuronate 1-phosphate transport via diffusion (extracellular to periplasm)
   D-Glucuronate 1-phosphate [extracellular space] ⇌ D-Glucuronate 1-phosphate [periplasm]
   Genes: WP_058885373.1

54. D-glucuronat transport via diffusion (extracellular to periplasm)
   D-Glucuronate [extracellular space] ⇌ D-Glucuronate [periplasm]
   Genes: WP_058884973.1 or WP_058885373.1 or WP_083501046.1

55. L-glutamine transport via diffusion (extracellular to periplasm)
   L-Glutamine [extracellular space] ⇌ L-Glutamine [periplasm]
   Genes: WP_058885373.1

56. L-glutamate transport via diffusion (extracellular to periplasm)
   L-Glutamate [extracellular space] ⇌ L-Glutamate [periplasm]
   Genes: WP_058885373.1

57. Glycine betaine transport via diffusion (extracellular to periplasm)
   Glycine betaine [extracellular space] ⇌ Glycine betaine [periplasm]
   Genes: WP_058885373.1

58. Glycerol-2-phosphate transport via diffusion (extracellular to periplasm)
   Glycerol 2-phosphate [extracellular space] ⇌ Glycerol 2-phosphate [periplasm]
   Genes: WP_058885373.1

59. Glycerol-3-phosphate transport via diffusion (extracellular to periplasm)
   Glycerol 3-phosphate [extracellular space] ⇌ Glycerol 3-phosphate [periplasm]
   Genes: WP_058885373.1

60. D-glycerate transport via diffusion (extracellular to periplasm)
   (R)-Glycerate [extracellular space] ⇌ (R)-Glycerate [periplasm]
   Genes: WP_058885373.1

61. Glycolate transport via diffusion (extracellular to periplasm)
   Glycolate [extracellular space] ⇌ Glycolate [periplasm]
   Genes: WP_058885373.1

62. Glycerol transport via diffusion (extracellular to periplasm)
   Glycerol [extracellular space] ⇌ Glycerol [periplasm]
   Genes: WP_058884973.1 or WP_058885373.1 or WP_083501046.1

63. Glycine transport via diffusion (extracellular to periplasm)
   Glycine [extracellular space] ⇌ Glycine [periplasm]
   Genes: WP_058885373.1

64. Glutathione transport via diffusion (extracellular to periplasm)
   Reduced glutathione [extracellular space] ⇌ Reduced glutathione [periplasm]
   Genes: WP_058885373.1

65. Hydrogen peroxide transport via diffusion (external)
   Hydrogen peroxide [extracellular space] ⇌ Hydrogen peroxide [periplasm]
   Genes: WP_058885373.1

66. H2O transport via diffusion (extracellular to periplasm)
   H2O [extracellular space] ⇌ H2O [periplasm]
   Genes: WP_058884465.1 or WP_058884909.1 or WP_058884973.1 or WP_058885373.1 or WP_083501046.1 (can also be spontaneous)

67. H2s transport via diffusion (extracellular to periplasm)
   Hydrogen sulfide [extracellular space] ⇌ Hydrogen sulfide [periplasm]
   Genes: WP_058885373.1

68. Hydrogen transport via diffusion (extracellular to periplasm)
   H2 [extracellular space] ⇌ H2 [periplasm]
   Genes: WP_058884973.1 or WP_058885373.1 or WP_083501046.1

69. L-histidine transport via diffusion (extracellular to periplasm)
   L-Histidine [extracellular space] ⇌ L-Histidine [periplasm]
   Genes: WP_058885373.1

70. Proton transport via diffusion (extracellular to periplasm)
   H+ [extracellular space] ⇌ H+ [periplasm]
   Genes: WP_058884973.1 or WP_058885373.1 or WP_083501046.1

71. Hexanoate transport via diffusion (extracellular to periplasm)
   Hexanoate (n-C6:0) [extracellular space] ⇌ Hexanoate (n-C6:0) [periplasm]
   Genes: WP_058885373.1

72. Hypoxanthine transport via diffusion (extracellular to periplasm)
   Hypoxanthine [extracellular space] ⇌ Hypoxanthine [periplasm]
   Genes: WP_058884973.1 or WP_058885373.1 or WP_083501046.1

73. Citrate transport via diffusion extracellular to periplasm
   Isocitrate [extracellular space] ⇌ Isocitrate [periplasm]
   Genes: WP_058885373.1

74. L-isoleucine transport via diffusion (extracellular to periplasm)
   L-Isoleucine [extracellular space] ⇌ L-Isoleucine [periplasm]
   Genes: WP_058884973.1 or WP_058885373.1 or WP_083501046.1

75. Indole transport via diffusion (extracellular to periplasm)
   Indole [extracellular space] ⇌ Indole [periplasm]
   Genes: WP_058885373.1

76. Inositol transport via diffusion (extracellular to periplasm)
   Myo-Inositol [extracellular space] ⇌ Myo-Inositol [periplasm]
   Genes: WP_058885373.1

77. Isethionate transport via diffusion (extracellular to periplasm)
   Isethionic acid [extracellular space] ⇌ Isethionic acid [periplasm]
   Genes: WP_058884973.1 or WP_058885373.1 or WP_083501046.1

78. Potassium transport via diffusion (extracellular to periplasm)
   Potassium [extracellular space] ⇌ Potassium [periplasm]
   Genes: WP_058884973.1 or WP_058885373.1 or WP_083501046.1

79. L-alanyl-D-glutamate transport via diffusion (extracellular to periplasm)
   L-alanine-D-glutamate [extracellular space] ⇌ L-alanine-D-glutamate [periplasm]
   Genes: WP_058885373.1

80. L-alanyl-L-glutamate transport via diffusion (extracellular to periplasm)
   L-alanine-L-glutamate [extracellular space] ⇌ L-alanine-L-glutamate [periplasm]
   Genes: WP_058885373.1

81. Lactose transport via diffusion (extracellular to periplasm)
   Lactose [extracellular space] ⇌ Lactose [periplasm]
   Genes: WP_058885373.1

82. L-leucine transport via diffusion (extracellular to periplasm)
   L-Leucine [extracellular space] ⇌ L-Leucine [periplasm]
   Genes: WP_058884973.1 or WP_058885373.1 or WP_083501046.1

83. L-lactate transport via diffusion (extracellular to periplasm)
   L-Lactate [extracellular space] ⇌ L-Lactate [periplasm]
   Genes: WP_058885373.1

84. Malate transport via diffusion (extracellular to periplasm)
   L-Malate [extracellular space] ⇌ L-Malate [periplasm]
   Genes: WP_058885373.1

85. Melibiose transport via diffusion (extracellular to periplasm)
   Melibiose [extracellular space] ⇌ Melibiose [periplasm]
   Genes: WP_058885373.1

86. Methanol transport via diffusion (extracellular to periplasm)
   Methanol [extracellular space] ⇌ Methanol [periplasm]
   Genes: WP_058884973.1 or WP_058885373.1 or WP_083501046.1

87. Magnesium (Mg+2) transport via diffusion (extracellular to periplasm)
   Magnesium [extracellular space] ⇌ Magnesium [periplasm]
   Genes: WP_058884973.1 or WP_058885373.1 or WP_083501046.1

88. Nitrious oxide transport via diffusion (extracellular to periplasm)
   Nitrous oxide [extracellular space] ⇌ Nitrous oxide [periplasm]
   Genes: WP_058885373.1

89. Nicotinic acid transport via diffusion (extracellular to periplasm)
   Nicotinate [extracellular space] ⇌ Nicotinate [periplasm]
   Genes: WP_058885373.1

90. Sodium transport via diffusion (extracellular to periplasm)
   Sodium [extracellular space] ⇌ Sodium [periplasm]
   Genes: WP_058884973.1 or WP_058885373.1 or WP_083501046.1

91. Ammonia transport via diffusion (extracellular to periplasm)
   Ammonium [extracellular space] ⇌ Ammonium [periplasm]
   Genes: WP_058884973.1 or WP_058885373.1 or WP_083501046.1 (can also be spontaneous)

92. Nickel transport via diffusion (extracellular to periplasm)
   Nickel [extracellular space] ⇌ Nickel [periplasm]
   Genes: WP_058884973.1 or WP_058885373.1 or WP_083501046.1

93. NMN transport via diffusion (extracellular to periplasm)
   NMN [extracellular space] ⇌ NMN [periplasm]
   Genes: WP_058885373.1

94. Nitrite transport via diffusion (extracellular to periplasm)
   Nitrite [extracellular space] ⇌ Nitrite [periplasm]
   Genes: WP_058884973.1 or WP_058885373.1 or WP_083501046.1

95. Nitrate transport via diffusion (extracellular to periplasm)
   Nitrate [extracellular space] ⇌ Nitrate [periplasm]
   Genes: WP_058884973.1 or WP_058885373.1 or WP_083501046.1

96. Nitric oxide transport via diffusion (extracellular to periplasm)
   Nitric oxide [extracellular space] ⇌ Nitric oxide [periplasm]
   Genes: WP_058885373.1

97. Oxygen transport via diffusion (extracellular to periplasm)
   O2 [extracellular space] ⇌ O2 [periplasm]
   Genes: WP_058885373.1

98. Octanoate transport via diffusion (extracellular to periplasm)
   Octanoate (n-C8:0) [extracellular space] ⇌ Octanoate (n-C8:0) [periplasm]
   Genes: WP_058885373.1

99. Ornithine transport via diffusion (extracellular to periplasm)
   Ornithine [extracellular space] ⇌ Ornithine [periplasm]
   Genes: WP_058885373.1

100. Phenethylacetaldehyde transport via diffusion (extracellular to periplasm)
   Phenylacetaldehyde [extracellular space] ⇌ Phenylacetaldehyde [periplasm]
   Genes: WP_058885373.1

101. Phosphate transport via diffusion (extracellular to periplasm)
   Phosphate [extracellular space] ⇌ Phosphate [periplasm]
   Genes: WP_058884973.1 or WP_058885373.1 or WP_083501046.1

102. Propionate transport via diffusion
   Propionate (n-C3:0) [extracellular space] ⇌ Propionate (n-C3:0) [periplasm]
   Genes: WP_058884973.1 or WP_058885373.1 or WP_083501046.1

103. L-Prolinylglycine transport via diffusion (extracellular to periplasm)
   L-Prolinylglycine [extracellular space] ⇌ L-Prolinylglycine [periplasm]
   Genes: WP_058885373.1

104. L-proline transport via diffusion (extracellular to periplasm)
   L-Proline [extracellular space] ⇌ L-Proline [periplasm]
   Genes: WP_058885373.1

105. Putrescine transport via diffusion (extracellular to periplasm)
   Putrescine [extracellular space] ⇌ Putrescine [periplasm]
   Genes: WP_058885373.1

106. Pyridoxamine transport via diffusion (extracellular)
   Pyridoxamine [extracellular space] ⇌ Pyridoxamine [periplasm]
   Genes: WP_058885373.1

107. Pyridoxine transport via diffusion (extracellular)
   Pyridoxine [extracellular space] ⇌ Pyridoxine [periplasm]
   Genes: WP_058885373.1

108. Pyruvate transport via diffusion (extracellular to periplasm)
   Pyruvate [extracellular space] ⇌ Pyruvate [periplasm]
   Genes: WP_058884973.1 or WP_058885373.1 or WP_083501046.1

109. Quinate transport via diffusion (extracellular to periplasm)
   Quinate [extracellular space] ⇌ Quinate [periplasm]
   Genes: WP_058885373.1

110. Raffinose transport transport via diffusion extracellular to periplasm
   Raffinose [extracellular space] ⇌ Raffinose [periplasm]
   Genes: WP_058885373.1

111. Salmochelin SX via diffusion extracellular to periplasm
   Salmochelin-SX [extracellular space] ⇌ Salmochelin-SX [periplasm]
   Genes: WP_058885373.1

112. L-serine transport via diffusion (extracellular to periplasm)
   L-Serine [extracellular space] ⇌ L-Serine [periplasm]
   Genes: WP_058885373.1

113. Sulfite transport via diffusion (extracellular to periplasm)
   Sulfite [extracellular space] ⇌ Sulfite [periplasm]
   Genes: WP_058884973.1 or WP_058885373.1 or WP_083501046.1

114. Sulfate transport via diffusion (extracellular to periplasm)
   Sulfate [extracellular space] ⇌ Sulfate [periplasm]
   Genes: WP_058884973.1 or WP_058885373.1 or WP_083501046.1

115. Spermidine transport via diffusion (extracellular to periplasm)
   Spermidine [extracellular space] ⇌ Spermidine [periplasm]
   Genes: WP_058885373.1

116. Succinate transport via diffusion (extracellular to periplasm)
   Succinate [extracellular space] ⇌ Succinate [periplasm]
   Genes: WP_058885373.1

117. Sucrose transport transport via diffusion (extracellular to periplasm)
   Sucrose [extracellular space] ⇌ Sucrose [periplasm]
   Genes: WP_058885373.1

118. D-tartrate transport via diffusion (extracellular to periplasm)
   D-tartrate [extracellular space] ⇌ D-tartrate [periplasm]
   Genes: WP_058885373.1

119. Taurine transport via diffusion (extracellular to periplasm)
   Taurine [extracellular space] ⇌ Taurine [periplasm]
   Genes: WP_058884973.1 or WP_058885373.1 or WP_083501046.1

120. Thiocyanate transport via diffusion (extracellular to periplasm)
   Thiocyanate [extracellular space] ⇌ Thiocyanate [periplasm]
   Genes: WP_058885373.1

121. Tetrathionate transport via diffusion extracellular to periplasm
   Tetrathionate [extracellular space] ⇌ Tetrathionate [periplasm]
   Genes: WP_058885373.1

122. Thymidine transport via diffusion (extracellular to periplasm)
   Thymidine [extracellular space] ⇌ Thymidine [periplasm]
   Genes: WP_058885373.1

123. L-threonine transport via diffusion (extracellular to periplasm)
   L-Threonine [extracellular space] ⇌ L-Threonine [periplasm]
   Genes: WP_058885373.1

124. Trimethylamine N-oxide transport via diffusion (extracellular to periplasm)
   Trimethylamine N-oxide [extracellular space] ⇌ Trimethylamine N-oxide [periplasm]
   Genes: WP_058885373.1

125. Trimethylamine transport via diffusion (extracellular to periplasm)
   Trimethylamine [extracellular space] ⇌ Trimethylamine [periplasm]
   Genes: WP_058885373.1

126. Trehalose transport via diffusion (extracellular to periplasm)
   Trehalose [extracellular space] ⇌ Trehalose [periplasm]
   Genes: WP_058885373.1

127. Thiosulfate transport via diffusion (extracellular to periplasm)
   Thiosulfate [extracellular space] ⇌ Thiosulfate [periplasm]
   Genes: WP_058884973.1 or WP_058885373.1 or WP_083501046.1

128. L-tyrosine transport via diffusion (extracellular to periplasm)
   L-Tyrosine [extracellular space] ⇌ L-Tyrosine [periplasm]
   Genes: WP_058885373.1

129. UDP-D-glucuronate transport via diffusion (extracellular to periplasm)
   UDP-D-glucuronate [extracellular space] ⇌ UDP-D-glucuronate [periplasm]
   Genes: WP_058885373.1

130. UMP transport via diffusion (extracellular to periplasm)
   UMP [extracellular space] ⇌ UMP [periplasm]
   Genes: WP_058885373.1

131. Urea transport via diffusion (extracellular to periplasm)
   Urea [extracellular space] ⇌ Urea [periplasm]
   Genes: WP_058885373.1

132. L-valine transport via diffusion (extracellular to periplasm)
   L-Valine [extracellular space] ⇌ L-Valine [periplasm]
   Genes: WP_058884973.1 or WP_058885373.1 or WP_083501046.1

133. Xanthine transport via diffusion (extracellular to periplasm)
   Xanthine [extracellular space] ⇌ Xanthine [periplasm]
   Genes: WP_058885373.1

134. Zinc (Zn+2) transport via diffusion (extracellular to periplasm)
   Zinc [extracellular space] ⇌ Zinc [periplasm]
   Genes: WP_058884973.1 or WP_058885373.1 or WP_083501046.1

Subsystem: Transport, Outer Membrane Porin